Organism: Noviherbaspirillum autotrophicum. Proteins placed by automatic annotation (unreviewed entries).

Sub-pathway: acetyl-CoA from acetate
Step 1 of 2: acetate kinase (EC 2.7.2.1). Genes: ackA (TSA66_19540, A0A0C2BWW8)
  acetate + ATP = acetyl phosphate + ADP [RHEA:11352]

Pathway: acetyl-CoA biosynthesis (metabolic intermediate biosynthesis) in Noviherbaspirillum autotrophicum.
